FMN biosynthesis in Urocynchramus pylzowi

Class: Cofactor biosynthesis. Proteins placed by automatic annotation (unreviewed entries).

Sub-pathway: FMN from riboflavin (ATP route)
Step 1 of 1: riboflavin kinase (EC 2.7.1.26). Genes: Rfk (UROPYL_R02649, A0A7K5SN49)
  riboflavin + ATP = FMN + ADP + H(+) [RHEA:14357]
